Tetrahydrofolate interconversion in Knoellia subterranea KCTC 19937

Class: One-carbon metabolism. Proteins placed by automatic annotation (unreviewed entries).

Member: glycine hydroxymethyltransferase (EC 2.1.2.1). Genes: glyA (N803_02325, A0A0A0JQ74)
  (6R)-5,10-methylene-5,6,7,8-tetrahydrofolate + glycine + H2O = (6S)-5,6,7,8-tetrahydrofolate + L-serine [RHEA:15481]
Member: methylenetetrahydrofolate reductase (NADH) (EC 1.5.1.54); methylenetetrahydrofolate reductase [NAD(P)H] (EC 1.5.1.20). Genes: N803_07065 (A0A0A0JM81)
  (6S)-5-methyl-5,6,7,8-tetrahydrofolate + NAD(+) = (6R)-5,10-methylene-5,6,7,8-tetrahydrofolate + NADH + H(+) [RHEA:19821]
Member: methylenetetrahydrofolate dehydrogenase (NADP(+)) (EC 1.5.1.5); methenyltetrahydrofolate cyclohydrolase (EC 3.5.4.9). Genes: folD (N803_05565, A0A0A0JLA0)
  (6R)-5,10-methylene-5,6,7,8-tetrahydrofolate + NADP(+) = (6R)-5,10-methenyltetrahydrofolate + NADPH [RHEA:22812]
  (6R)-5,10-methenyltetrahydrofolate + H2O = (6R)-10-formyltetrahydrofolate + H(+) [RHEA:23700]
